Organism: Mycobacterium simulans. Proteins placed by automatic annotation (unreviewed entries).

Member: UDP-N-acetylglucosamine diphosphorylase (EC 2.7.7.23); glucosamine-1-phosphate N-acetyltransferase (EC 2.3.1.157). Genes: glmU (MSIMFB_04262, A0A7Z7INB7)
  N-acetyl-alpha-D-glucosamine 1-phosphate + UTP + H(+) = UDP-N-acetyl-alpha-D-glucosamine + diphosphate [RHEA:13509]
  alpha-D-glucosamine 1-phosphate + acetyl-CoA = N-acetyl-alpha-D-glucosamine 1-phosphate + CoA + H(+) [RHEA:13725]

Pathway: LPS lipid A biosynthesis (bacterial outer membrane biogenesis) in Mycobacterium simulans.
